# Vesicle trafficking > post-Golgi trafficking > clathrin coated vesicle (CCV) machinery > TPLATE cargo co-adaptor complex > component CAP1/ECA4

Organism: Oropetium thomaeum
Source: MapMan bin assignment (PLAZA 5.0)

Genes assigned to this bin (1):
- Ot_Chr4_g00879

Identifier: 22.3.1.7.6
Parent bin: Vesicle trafficking > post-Golgi trafficking > clathrin coated vesicle (CCV) machinery > TPLATE cargo co-adaptor complex
